cuticular wax biosynthesis

Organism: Vitis vinifera
Source: GrapeCyc enzyme list, placed on PMN pathways by enzyme name (computationally predicted pathway/genome database)

Reaction steps:
1. a very-long-chain fatty acyl-CoA + NADPH + H+ => a very-long-chain fatty aldehyde + coenzyme A + NADP+ (EC 1.2.1; RXN-1021)
   no enzyme is linked to this step in the database
2. a very-long-chain fatty aldehyde => an alkane + carbon monoxide (EC 4.1.99.5; RXN-1025)
   enzyme: fatty aldehyde decarbonylase, encoded by Vitvi15g01385, Vitvi15g01387, Vitvi15g01388, Vitvi09g01889, Vitvi15g01389, Vitvi15g04268, Vitvi15g04269, Vitvi11g00835, Vitvi15g00397, Vitvi15g00399, Vitvi15g00404, Vitvi15g00406
3. an alkane => a secondary alcohol (RXN-1022)
   enzyme: midchain alkane hydroxylase, encoded by Vitvi07g01842, Vitvi07g01843, Vitvi07g01844, Vitvi07g02692, Vitvi14g01687, Vitvi14g01688, Vitvi14g01689, Vitvi07g04739, Vitvi14g04389, Vitvi14g00986
4. a secondary alcohol + an oxidized electron carrier => a ketone + a reduced two electron carrier (EC 1.1.99; RXN-1023)
   no enzyme is linked to this step in the database
5. a very-long-chain fatty acyl-CoA + 2 NADPH + 2 H+ => a very-long-chain fatty alcohol + 2 NADP+ + coenzyme A (EC 1.2.1; RXNQT-4192)
   no enzyme is linked to this step in the database
6. a very-long-chain fatty alcohol + a long-chain fatty acyl-CoA => a wax ester + coenzyme A (EC 2.3.1.75; RXNQT-4193)
   no enzyme is linked to this step in the database

Genes (22): Vitvi15g01385, Vitvi15g01387, Vitvi15g01388, Vitvi09g01889, Vitvi15g01389, Vitvi15g04268, Vitvi15g04269, Vitvi11g00835, Vitvi15g00397, Vitvi15g00399, Vitvi15g00404, Vitvi15g00406, Vitvi07g01842, Vitvi07g01843, Vitvi07g01844, Vitvi07g02692, Vitvi14g01687, Vitvi14g01688, Vitvi14g01689, Vitvi07g04739, Vitvi14g04389, Vitvi14g00986

Identifier: PWY-282
Pathway class: Epidermal Structures; Fatty Acid and Lipid Biosynthesis
Linked pathways: a very-long-chain fatty acyl-CoA -> very long chain fatty acid biosynthesis I
Evidence in the reference record: experimental
References: PMID 10330468, 16980563, 18621978, 17905869

Summary (from the reference record of this pathway):
Above-ground epidermal surfaces of vascular plants are covered by a lipophilic layer known as the cuticle. Plant cuticles are composed of cutin (cutin biosynthesis) and cuticular wax. The major components of cuticular wax are very long chain fatty acids (chain length is greater than 18 carbon) and very long chain fatty acid derived aldehydes, alkanes, secondary alcohols, ketones, primary alcohols, and wax esters. The composition of cuticular wax varies among species and even within species in different tissues and at different developmental stages.
